Menaquinone biosynthesis in Balearica regulorum gibbericeps

Class: Quinol/quinone metabolism. Proteins placed by automatic annotation (unreviewed entries).

Member: 4-hydroxybenzoate polyprenyltransferase (EC 2.5.1.39). Genes: N312_03914 (A0A087V541)
  menadiol + (2E,6E,10E)-geranylgeranyl diphosphate = menaquinol-4 + diphosphate [RHEA:74083]
  all-trans-decaprenyl diphosphate + 4-hydroxybenzoate = 4-hydroxy-3-(all-trans-decaprenyl)benzoate + diphosphate [RHEA:44564]
